# Nitrotoluene degradation - Thermanaerosceptrum fracticalcis
KEGG pathway tfr00633
Organism: Thermanaerosceptrum fracticalcis (Prokaryotes > Bacteria > Clostridia > Thermanaerosceptrum)
Derived from the reference map by orthology, which does not show that the pathway is active here.
Class: Metabolism > Xenobiotics biodegradation and metabolism

## Reactions
  2,4-Diamino-6-nitrotoluene <=> 2,4-Diamino-6-hydroxylaminotoluene (R08034, EC 1.12.99.6, 1.2.7.1, 1.2.7.4). Catalysed by pyruvate ferredoxin oxidoreductase alpha subunit: porA (BR63_09505); pyruvate ferredoxin oxidoreductase beta subunit: BR63_09500; pyruvate ferredoxin oxidoreductase delta subunit: BR63_09510; pyruvate ferredoxin oxidoreductase gamma subunit: BR63_09515; anaerobic carbon-monoxide dehydrogenase iron sulfur subunit: BR63_06570, BR63_09170, BR63_13285; anaerobic carbon-monoxide dehydrogenase catalytic subunit: cooS (BR63_06565); hydrogenase large subunit: BR63_10955, BR63_11510; hydrogenase small subunit: BR63_10960, BR63_11505.
  2,4-Diamino-6-hydroxylaminotoluene <=> 2,4,6-Triaminotoluene (R08035, EC 1.8.1.22). Catalysed by dissimilatory sulfite reductase alpha subunit: dsrA (BR63_06750); dissimilatory sulfite reductase beta subunit: dsrB (BR63_06745).
